Organism: Lolium perenne

Inferred computationally, by protein orthology, from the curated rice pathway; names of forms and residue numbers follow that pathway's proteins.

Steps, following the curated links (steps without a link are placed after those that make their inputs):

(1) Carotene 7,8-desaturase
O2 + hydrogen donor + neurosporene -> hydrogen acceptor + trans-lycopene + H2O
Compartment: plastid stroma
Enzyme or catalyst: KYUSg_contig_319.1727, 9,9'-di-cis-zeta-carotene desaturase activity (EC 1.3.5.6)
Where:
  trans-lycopene = lycopene
Leads to: step 2

(2) trans-lycopene->gamma-carotene
trans-lycopene -> gamma-carotene
Compartment: plastid stroma
Enzyme or catalyst: LOC127308206
Leads to: step 3

(3) gamma-carotene->beta-carotene
gamma-carotene -> beta-carotene
Compartment: plastid stroma
Enzyme or catalyst: LOC127308206

(4) zeaxanthin+NAD(P)H+H++O2->antheraxanthin+NAD(P)++H2O
zeaxanthin + NAD(P)H + O2 + H+ -> antheraxanthin + NAD(P)+ + H2O
Compartment: plastid stroma
Where:
  NAD(P)H = any of NADH, NADPH
  NAD(P)+ = any of NAD+, NADP+
Leads to: step 5

(5) antheraxanthin+NAD(P)H+H++O2->violaxanthin+NAD(P)++H2O
antheraxanthin + NAD(P)H + O2 + H+ -> violaxanthin + NAD(P)+ + H2O
Compartment: plastid stroma
Enzyme or catalyst: LOC127335048, zeaxanthin epoxidase activity (EC 1.14.15.21)
Where:
  violaxanthin = all-trans-violaxanthin
Leads to: step 6

(6) violaxanthin+L-ascorbate->antheraxanthin+L-dehydro-ascorbate+H2O
violaxanthin + L-ascorbate -> antheraxanthin + L-dehydro-ascorbate + H2O
Compartment: plastid stroma
Enzyme or catalyst: LOC127334333 [cytosol], violaxanthin de-epoxidase activity (EC 1.23.5.1)
Leads to: step 5

(7) Geranylgeranyl-diphosphate geranylgeranyltransferase
2 geranylgeranyl diphosphate -> prephytoene diphosphate + PPi
Compartment: plastid stroma
Enzyme or catalyst: KYUSg_chr7.877, 15-cis-phytoene synthase activity
Where:
  geranylgeranyl diphosphate = 2-trans,6-trans,10-trans-geranylgeranyl diphosphate
  prephytoene diphosphate = (1R,2R,3R)-prephytoene diphosphate
Leads to: step 8

(8) prephytoene diphosphate->phytoene+diphosphate
prephytoene diphosphate -> phytoene + PPi
Compartment: plastid stroma
Enzyme or catalyst: KYUSg_chr7.877, 15-cis-phytoene synthase activity
Where:
  phytoene = all-trans-phytoene

(9) delta-carotene->alpha-carotene
delta-carotene -> alpha-carotene
Compartment: plastid stroma
Enzyme or catalyst: LOC127308206

(10) zeinoxanthin+NADPH+O2->lutein+NADP++H2O
zeinoxanthin + O2 + NADPH -> lutein + H2O + NADP+
Compartment: plastid stroma
Enzyme or catalyst: KYUSg_chr1.24582

Participating genes (6): KYUSg_chr1.24582, KYUSg_chr7.877, KYUSg_contig_319.1727, LOC127308206, LOC127334333, LOC127335048

These steps make up the pathway: Carotenoid biosynthesis
Plant Reactome R-LPR-1119449; GO: carotenoid biosynthetic process (GO:0016117)

Part of: Secondary metabolism